9691 (GEMsforTrophicLevels): Tricarboxylic acid cycle and glyoxylate/dicarboxylate metabolism
Organism: Panthera pardus
47 reactions and 54 genes.

1. HMR_4111, EC 1.1.1.42
   H+ + oxalosuccinate → AKG + CO2  (cytosol)
   Genes: IDH1 or IDH2
   Evidence: PMID 16489927, 9866202

2. HMR_4112, EC 1.1.1.42
   H+ + oxalosuccinate → AKG + CO2  (mitochondria)
   Genes: IDH1 or IDH2
   Evidence: PMID 16489927, 9866202

3. HMR_4209, EC 1.2.4.2
   AKG + H+ + thiamin-PP → 3-carboxy-1-hydroxypropyl-ThPP + CO2  (mitochondria)
   Genes: DHTKD1 or OGDH or OGDHL
   Evidence: PMID 10676873, 3207422

4. HMR_6413, EC 1.2.4.2
   3-carboxy-1-hydroxypropyl-ThPP + lipoamide → S-succinyldihydrolipoamide + thiamin-PP  (mitochondria)
   Genes: DHTKD1 or OGDH or OGDHL
   Evidence: PMID 10676873

5. HMR_6414, EC 2.3.1.61
   CoA + S-succinyldihydrolipoamide ⇌ dihydrolipoamide + succinyl-CoA  (mitochondria)
   Genes: DLST
   Evidence: PMID 8076640, 9620315

6. HMR_3787, EC 2.8.3.5
   acetoacetate + succinyl-CoA → acetoacetyl-CoA + succinate  (mitochondria)
   Genes: OXCT1 or ENSPPRG00000023918
   Evidence: PMID 8751852

7. HMR_4147, EC 6.2.1.4
   CoA + GTP + succinate ⇌ GDP + Pi + succinyl-CoA  (mitochondria)
   Genes: (SUCLG1 and SUCLG2) or ((ENSPPRG00000010467 or SUCLA2) and SUCLG1)
   Evidence: PMID 2943604, 3422742, 3956747, 9765291

8. HMR_4152, EC 6.2.1.5
   ADP + Pi + succinyl-CoA ⇌ ATP + CoA + succinate  (mitochondria)
   Genes: (SUCLG1 and SUCLG2) or ((ENSPPRG00000010467 or SUCLA2) and SUCLG1)
   Evidence: PMID 2943604, 3956747, 9765291

9. HMR_4652, EC 1.3.5.1
   fumarate + ubiquinol ⇌ succinate + ubiquinone  (mitochondria)
   Genes: (ENSPPRG00000005137 or SDHD) and SDHC and SDHA and SDHB
   Evidence: PMID 2843227

10. HMR_8743, EC 1.3.5.1
   FADH2 + fumarate ⇌ FAD + succinate  (mitochondria)
   Genes: (ENSPPRG00000005137 or SDHD) and SDHC and SDHA and SDHB

11. HMR_5297, EC 1.2.4.2
   AKG + CoA + NAD+ → CO2 + NADH + succinyl-CoA  (mitochondria)
   Genes: (ENSPPRG00000014837 or DLD) and DLST and OGDH
   Evidence: PMID 18004749, 18206986, 3207422

12. HMR_6411, EC 1.2.4.2
   AKG + H+ + lipoamide → CO2 + S-succinyldihydrolipoamide  (mitochondria)
   Genes: DHTKD1 or OGDH or OGDHL
   Evidence: PMID 10676873

13. HMR_4113, EC 1.1.1.42
   H+ + oxalosuccinate → AKG + CO2  (peroxisome)
   Genes: IDH1 or IDH2
   Evidence: PMID 16489927, 9866202

14. HMR_4149, EC 2.3.3.8
   ATP + citrate + CoA → acetyl-CoA + ADP + OAA + Pi  (cytosol)
   Genes: ACLY
   Evidence: PMID 1371749, 7417478

15. HMR_4139, EC 1.1.1.37
   H+ + NADH + OAA ⇌ malate + NAD+  (cytosol)
   Genes: MDH1B or ENSPPRG00000014996 or MDH1
   Evidence: PMID 6625603, 7305925

16. HMR_4408, EC 4.2.1.2
   fumarate + H2O ⇌ malate  (cytosol)
   Genes: FH
   Evidence: PMID 7287666

17. HMR_4410, EC 4.2.1.2
   fumarate + H2O ⇌ malate  (mitochondria)
   Genes: FH
   Evidence: PMID 7287666

18. HMR_4141, EC 1.1.1.37
   H+ + NADH + OAA ⇌ malate + NAD+  (mitochondria)
   Genes: MDH2
   Evidence: PMID 6625603, 7305925

19. HMR_4454, EC 4.2.1.3
   citrate ⇌ isocitrate  (cytosol)
   Genes: IREB2 or ACO1
   Evidence: PMID 15263083, 16511074

20. HMR_0710, EC 1.1.1.42
   isocitrate + NADP+ → AKG + CO2 + NADPH  (cytosol)
   Genes: IDH1 or IDH2
   Evidence: PMID 10521434, 15173171

21. HMR_4585, EC 1.1.1.42
   H+ + NADPH + oxalosuccinate ⇌ isocitrate + NADP+  (cytosol)
   Genes: IDH1 or IDH2
   Evidence: PMID 10521434, 16489927, 9866202

22. HMR_4458, EC 4.2.1.3
   cis-aconitate + H2O ⇌ citrate  (mitochondria)
   Genes: ACO2 or ACO1
   Evidence: PMID 15263083, 16511074

23. HMR_4145, EC 2.3.3.1, 2.3.3.3
   citrate + CoA + H+ ⇌ acetyl-CoA + H2O + OAA  (mitochondria)
   Genes: CS
   Evidence: PMID 12549038

24. HMR_4456, EC 4.2.1.3
   citrate ⇌ isocitrate  (mitochondria)
   Genes: ACO2 or ACO1
   Evidence: PMID 15263083, 16511074

25. HMR_3957, EC 1.1.1.41
   isocitrate + NAD+ → AKG + CO2 + NADH  (mitochondria)
   Genes: IDH3A or IDH3B or IDH3G

26. HMR_3958, EC 1.1.1.42
   isocitrate + NADP+ → AKG + CO2 + NADPH  (mitochondria)
   Genes: IDH1 or IDH2

27. HMR_4586, EC 1.1.1.42
   H+ + NADPH + oxalosuccinate ⇌ isocitrate + NADP+  (mitochondria)
   Genes: IDH1 or IDH2
   Evidence: PMID 10521434, 16489927, 9866202

28. HMR_4588, EC 1.1.1.42
   H+ + NADH + oxalosuccinate ⇌ isocitrate + NAD+  (mitochondria)
   Genes: IDH1 or IDH2
   Evidence: PMID 10521434, 16489927, 18484410, 9866202

29. HMR_4589, EC 4.2.1.3
   cis-aconitate + H2O ⇌ isocitrate  (mitochondria)
   Genes: ACO2 or ACO1
   Evidence: PMID 15263083, 16511074

30. HMR_5294, EC 4.1.-.-
   citrate → acetate + OAA  (mitochondria)
   Genes: CLYBL
   Evidence: PMID 11741334

31. HMR_4465, EC 1.1.1.79, 1.1.1.81
   H+ + hydroxypyruvate + NADPH → glycerate + NADP+  (cytosol)
   Genes: GRHPR
   Evidence: PMID 2689175, 4835376, 8120891, 9463747

32. HMR_8781
   ATP + glycerate → 2-phospho-D-glycerate + ADP + H+  (cytosol)

33. HMR_4587, EC 1.1.1.42
   H+ + NADPH + oxalosuccinate ⇌ isocitrate + NADP+  (peroxisome)
   Genes: IDH1 or IDH2
   Evidence: PMID 10521434, 16489927, 9866202

34. HMR_7706, EC 1.1.3.15
   glycolate + O2 → glyoxalate + H2O2  (peroxisome)
   Genes: HAO1 or HAO2

35. HMR_7704, EC 1.1.3.15
   glyoxalate + H2O + O2 → H+ + H2O2 + oxalate  (peroxisome)
   Genes: HAO1 or HAO2

36. HMR_8772, EC 2.7.1.3
   ATP + D-xylulose → ADP + D-xylulose-1-phosphate + H+  (cytosol)
   Genes: KHK

37. HMR_8773, EC 4.1.2.13
   D-xylulose-1-phosphate ⇌ DHAP + glycolaldehyde  (cytosol)
   Genes: ALDOA or ALDOB or ENSPPRG00000008593 or ALDOC

38. HMR_8775, EC 1.2.1.4, 1.2.1.5
   glycolaldehyde + H2O + NAD+ → glycolate + 2 H+ + NADH  (cytosol)
   Genes: ALDH3A2 or ALDH7A1 or ALDH1A3 or ALDH3B2 or ALDH9A1 or ENSPPRG00000009622 or ALDH3A1

39. HMR_8774
   H+ + hydroxypyruvate → CO2 + glycolaldehyde  (cytosol)

40. HMR_8777
   H+ + hydroxypyruvate → CO2 + glycolaldehyde  (mitochondria)

41. HMR_8778, EC 1.2.1.3
   glycolaldehyde + H2O + NAD+ → glycolate + 2 H+ + NADH  (mitochondria)
   Genes: ALDH3A2 or ALDH7A1 or ALDH2 or ALDH9A1 or ENSPPRG00000009622 or ALDH1B1

42. HMR_8779
   glyoxalate + H+ + NADPH → glycolate + NADP+  (mitochondria)
   Genes: GRHPR

43. HMR_8780, EC 1.1.1.27
   glyoxalate + H2O + NAD+ → 2 H+ + NADH + oxalate  (cytosol)
   Genes: UEVLD or ENSPPRG00000006170 or LDHD or LOC109271223

44. HMR_8782, EC 1.1.1.79, 1.1.1.81
   H+ + hydroxypyruvate + NADH → glycerate + NAD+  (cytosol)
   Genes: GRHPR

45. Hydroxypyruvate Reductase (NADH), EC 1.1.1.27
   3 H+ + 2 hydroxypyruvate + NADH → NAD+ + 2 (S)-Glycerate  (cytosol)
   Genes: ENSPPRG00000006170 or LDHD or LOC109271223
   Evidence: PMID 14635115, 5635456

46. Malate Dehydrogenase, Peroxisomal
   NAD+ + malate ⇌ H+ + NADH + OAA  (peroxisome)
   Evidence: PMID 17173541

47. Citrate Lyase, EC 4.1.3.6
   citrate → acetate + OAA  (cytosol)
   Genes: CLYBL
   Evidence: PMID 11741334

Genes: IDH1, IDH2, OXCT1, ENSPPRG00000023918, IDH3A, IDH3B, IDH3G, MDH1B, ENSPPRG00000014996, MDH1, MDH2, CS, SUCLG1, SUCLG2, ENSPPRG00000010467, SUCLA2, ACLY, DHTKD1, OGDH, OGDHL, FH, IREB2, ACO1, ACO2, GRHPR, ENSPPRG00000005137, SDHD, SDHC, SDHA, SDHB, CLYBL, ENSPPRG00000014837, DLD, DLST, HAO1, HAO2, KHK, ALDOA, ALDOB, ENSPPRG00000008593, ALDOC, ALDH3A2, ALDH7A1, ALDH1A3, ALDH3B2, ALDH9A1, ENSPPRG00000009622, ALDH3A1, ALDH2, ALDH1B1, UEVLD, ENSPPRG00000006170, LDHD, LOC109271223